Organism: Mus musculus (translated from human by orthology)
Evidence: text mining, prediction, high-throughput screens or automatic expansion of pathway diagrams; not curated as such by hand

Text-mined or predicted regulation:
Mitf (Microphthalmia-associated transcription factor) induces transcription of [this gene product] [ExTRI; PMID 19321441, 23379601]
Ar (Androgen receptor) regulates transcription of [this gene product] [HTRIdb, ReMap, DoRothEA confidence D; PMID 20610535]
Cebpb (CCAAT/enhancer-binding protein beta) induces transcription of [this gene product] [ExTRI, ReMap, DoRothEA confidence D; PMID 22689263]
Cebpg (CCAAT/enhancer-binding protein gamma) induces transcription of [this gene product] [ExTRI; PMID 22689263]
Fosl2 (Fos-related antigen 2) represses transcription of [this gene product] [GEREDB; PMID 17446180]
Gata4 (Transcription factor GATA-4) induces transcription of [this gene product] [ExTRI; PMID 12775767]
Mef2a (Myocyte-specific enhancer factor 2A) induces transcription of [this gene product] [ExTRI; PMID 19321441]
Nfatc1 induces transcription of [this gene product] [ExTRI; PMID 19321441]
Nkx2-5 (Homeobox protein Nkx-2.5) induces transcription of [this gene product] [ExTRI, GEREDB; PMID 12775767]
Nr1h3 (Oxysterols receptor LXR-alpha) induces transcription of [this gene product] [ExTRI; PMID 20176747]
Prdm16 (Histone-lysine N-methyltransferase PRDM16) induces transcription of [this gene product] [GEREDB; PMID 17618855]
Sp1 induces transcription of [this gene product] [ExTRI; PMID 9628590]
Sp3 (Transcription factor Sp3) induces transcription of [this gene product] [ExTRI; PMID 9628590]
Stat5a (Signal transducer and activator of transcription 5A) induces transcription of [this gene product] [ExTRI; PMID 16728495]
Transcription factors without a cited paper, each regulates transcription of [this gene product]: Ahr, Arnt, Hif1a, Lhx2, Ncoa3, Nme2, Nr3c1, Otx2, Pax6, Pgr, Znf750 [ReMap, DoRothEA confidence D]; Ctcf, E2f1, Esr1, Gata3, Hnf4a, Runx1, Stat1, Tfap2c, Vdr [PAZAR, DoRothEA confidence D]; Ep300 [ENCODE-distal]; Foxa1 [PAZAR, ReMap, DoRothEA confidence B]; Pax8 [RegNetwork, TRED, DoRothEA confidence D]
Transcription factors without a cited paper, each represses transcription of [this gene product]: Jun [TFactS, TRRD, DoRothEA confidence D]

Target: Dio2
Identifier: Q9Z1Y9
Protein name: Type II iodothyronine deiodinase